Aliiglaciecola sp. LCG003

Carbohydrate-active enzymes of this genome, by CAZy family (locus or protein name [GenBank protein]).
Taxonomy ID: 3053655
Lineage: cellular organisms; Bacteria; Pseudomonadati; Pseudomonadota; Gammaproteobacteria; Alteromonadales; Alteromonadaceae; Aliiglaciecola; unclassified Aliiglaciecola
Glycoside Hydrolases (GH) in 45 proteins; GlycosylTransferases (GT) in 38 proteins; Carbohydrate Esterases (CE) in 3 proteins; Carbohydrate-Binding Modules (CBM) in 12 proteins

GH1
  QR722_00460 [WJG09542.1]
GH2
  QR722_03355 (fragment) [WJG10089.1]
GH3
  QR722_03535 [WJG10124.1]
  QR722_03530 [WJG10123.1]
  QR722_01215 [WJG09686.1]
  QR722_11270 (NagZ) [WJG07943.1]
  QR722_15115 [WJG08657.1]
  QR722_16800 (BglX) [WJG08968.1]
GH9
  QR722_08810 [WJG11110.1]
GH10
  QR722_09315 [WJG11206.1]
GH13
  QR722_01960 [WJG09824.1]
  QR722_08865 [WJG11121.1]
  QR722_01920 [WJG09820.1]
  QR722_10980 [WJG07887.1]
  QR722_12850 [WJG08225.1]
  QR722_11060 [WJG07901.1]
GH16+CBM102+CBM102+CBM102+CBM102
  QR722_18000 [WJG09197.1]
GH23
  QR722_05670 (MltF) [WJG10530.1]
  QR722_17290 [WJG09060.1]
GH23+CBM50+CBM50+CBM50
  QR722_06290 [WJG10648.1]
GH35
  QR722_00425 [WJG09535.1]
GH36
  QR722_00775 [WJG09603.1]
GH37
  QR722_11980 (TreF) [WJG08065.1]
GH43
  QR722_15110 [WJG08656.1]
GH43+CBM91
  QR722_00430 [WJG09536.1]
GH73
  QR722_05815 (FlgJ) [WJG10555.1]
GH75
  QR722_07480 [WJG10862.1]
GH77
  QR722_10790 (MalQ) [WJG07853.1]
GH78
  QR722_01200 [WJG09683.1]
GH103
  QR722_12740 [WJG08203.1]
  QR722_15190 [WJG08672.1]
  QR722_10650 (MltB) [WJG07825.1]
GH115
  QR722_00435 [WJG09537.1]
GH144
  QR722_16805 [WJG08969.1]
GH147
  QR722_03380 [WJG10094.1]
GH149
  QR722_03575 [WJG10131.1]
GHnc
  QR722_13320 [WJG08316.1]
  QR722_09460 [WJG07596.1]
  QR722_10205 (MltG) [WJG07739.1]
  QR722_10655 [WJG07826.1]
GT1
  QR722_01500 (fragment) [WJG09741.1]
  QR722_01505 (fragment) [WJG09742.1]
  QR722_01105 [WJG09665.1]
GT2
  QR722_05350 [WJG10467.1]
  QR722_00300 [WJG09511.1]
  QR722_05345 [WJG10466.1]
  QR722_01550 [WJG09751.1]
  QR722_05335 [WJG10464.1]
GT4
  QR722_05320 [WJG10461.1]
  QR722_05265 [WJG10450.1]
  QR722_02145 [WJG09858.1]
  QR722_00820 [WJG09611.1]
  QR722_01515 [WJG09744.1]
  QR722_05260 [WJG11259.1]
  QR722_05040 [WJG10407.1]
  QR722_05340 [WJG10465.1]
  QR722_05250 [WJG10448.1]
  QR722_05330 [WJG10463.1]
  QR722_05015 [WJG10402.1]
  QR722_05025 [WJG10404.1]
  QR722_05030 [WJG10405.1]
  QR722_05020 [WJG10403.1]
  QR722_01490 [WJG09739.1]
  QR722_17875 [WJG09173.1]
GT5
  QR722_01440 (GlgA) [WJG09730.1]
GT9
  QR722_00320 [WJG09515.1]
GT19
  QR722_14430 (LpxB) [WJG08523.1]
GT25
  QR722_00305 (fragment) [WJG09512.1]
GT28
  QR722_15490 (MurG) [WJG08728.1]
GT30
  QR722_00325 [WJG09516.1]
GT35
  QR722_12895 [WJG08234.1]
GT51
  QR722_02770 (MrcB) [WJG09977.1]
  QR722_02975 [WJG10017.1]
GT81
  QR722_08870 [WJG11122.1]
GT119
  QR722_10645 (RodA) [WJG07824.1]
GTnc
  QR722_05240 [WJG10446.1]
  QR722_05905 (PseG) [WJG11264.1]
  QR722_11175 [WJG07924.1]
CE4
  QR722_09385 (PuuE) [WJG11220.1]
CE11
  QR722_15460 (LpxC) [WJG08723.1]
CE20
  QR722_00475 [WJG09545.1]
CBM41+CBM48+GH13
  QR722_10990 [WJG07889.1]
CBM48+GH13
  QR722_04960 (PulA) [WJG10391.1]
  QR722_10780 (GlgX) [WJG07851.1]
  QR722_10785 (GlgB) [WJG07852.1]
CBM50
  QR722_00100 [WJG09477.1]
  QR722_01750 [WJG11235.1]
  QR722_17210 [WJG09045.1]
CBM57+GH16
  QR722_03570 [WJG10130.1]